Glyoxylate cycle in Streptomyces caelestis

Class: Carbohydrate metabolism. Proteins placed by automatic annotation (unreviewed entries).

Sub-pathway: (S)-malate from isocitrate
Step 2 of 2: malate synthase (EC 2.3.3.9). Genes: HDA41_006448 (A0A7W9HA44)
  glyoxylate + acetyl-CoA + H2O = (S)-malate + CoA + H(+) [RHEA:18181]
